Carbohydrate-active enzymes of one genome, by CAZy family (locus or protein name [GenBank protein]).
GlycosylTransferases (GT) in 3 proteins

GT2
  R6880_02850 [XVK79526.1]
  R6880_02410 [XVK79444.1]
  R6880_00115 [XVK79872.1]

Together, these records describe Mycoplasmopsis bovis NADC146.